One subsystem of EMBL GEMs Mycobacterium triplex DSM 44626, a genome-scale metabolic model of Mycobacterium triplex DSM 44626: 3 reactions and 6 genes.
The model file names no subsystems; reactions are grouped by the subsystem or pathway that their identifiers have in BiGG, VMH, KEGG or MetaCyc, so a group may be only a fragment of its pathway.

reaction | equation | compartment | EC | gene rule | PMID
4-hydroxybutanoyl-CoA dehydratase | 4-Hydroxybutanoyl-CoA => H2O + Vinylacetyl-CoA | cytosol | - | WP_036469387.1 | -
R R  butanediol dehydrogenase | NAD+ + R R 2 3 Butanediol <=> H+ + NADH + R Acetoin | cytosol | 1.1.1.4 | WP_036467328.1 or WP_084163272.1 | -
HCO3 equilibration reaction | CO2 + H2O <=> H+ + Bicarbonate | cytosol | 4.2.1.1 | WP_036470750.1 or WP_036471809.1 or WP_051641172.1 (can also be spontaneous) | -

Genes: WP_036469387.1, WP_036467328.1, WP_084163272.1, WP_036470750.1, WP_036471809.1, WP_051641172.1

Subsystem: Butanoate metabolism